A KEGG organism pathway
Organism: Laceyella sacchari (Prokaryotes > Bacteria > Bacilli > Laceyella)
The steps and any description are KEGG's general ones. This genome's genes are matched to them by orthology.

Genes:
* C1X05_07395: 30S ribosomal protein S1 [K02945]
* rpsB (C1X05_10300): 30S ribosomal protein S2 [K02967]
* C1X05_01350: 30S ribosomal protein S3 [K02982]
* C1X05_13080: 30S ribosomal protein S4 [K02986]
* C1X05_01405: 30S ribosomal protein S5 [K02988]
* C1X05_16575: 30S ribosomal protein S6 [K02990]
* C1X05_01295: 30S ribosomal protein S7 [K02992]
* C1X05_01390: 30S ribosomal protein S8 [K02994]
* C1X05_01495: 30S ribosomal protein S9 [K02996]
* C1X05_01315: 30S ribosomal protein S10 [K02946]
* C1X05_01455: 30S ribosomal protein S11 [K02948]
* C1X05_01290: 30S ribosomal protein S12 [K02950]
* C1X05_01450: 30S ribosomal protein S13 [K02952]
* C1X05_01385: type Z 30S ribosomal protein S14 [K02954]
* C1X05_09850: 30S ribosomal protein S15 [K02956]
* C1X05_10805: 30S ribosomal protein S16 [K02959]
* C1X05_01365: 30S ribosomal protein S17 [K02961]
* rpsR (C1X05_16565): 30S ribosomal protein S18 [K02963]
* C1X05_01340: 30S ribosomal protein S19 [K02965]
* C1X05_12165: 30S ribosomal protein S20 [K02968]
* C1X05_12015: 30S ribosomal protein S21 [K02970]
* C1X05_01255: 50S ribosomal protein L1 [K02863]
* C1X05_01335: 50S ribosomal protein L2 [K02886]
* C1X05_01320: 50S ribosomal protein L3 [K02906]
* C1X05_01325: 50S ribosomal protein L4 [K02926]
* C1X05_01380: 50S ribosomal protein L5 [K02931]
* C1X05_01395: 50S ribosomal protein L6 [K02933]
* C1X05_01265: 50S ribosomal protein L7/L12 [K02935]
* C1X05_16545: 50S ribosomal protein L9 [K02939]
* C1X05_01260: 50S ribosomal protein L10 [K02864]
* rplK (C1X05_01250): 50S ribosomal protein L11 [K02867]
* C1X05_01490: 50S ribosomal protein L13 [K02871]
* C1X05_01370: 50S ribosomal protein L14 [K02874]
* C1X05_01415: 50S ribosomal protein L15 [K02876]
* C1X05_01355: 50S ribosomal protein L16 [K02878]
* C1X05_01465: 50S ribosomal protein L17 [K02879]
* C1X05_01400: 50S ribosomal protein L18 [K02881]
* C1X05_10785: 50S ribosomal protein L19 [K02884]
* C1X05_05050: 50S ribosomal protein L20 [K02887]
* rplU (C1X05_06035): 50S ribosomal protein L21 [K02888]
* rplV (C1X05_01345): 50S ribosomal protein L22 [K02890]
* C1X05_01330: 50S ribosomal protein L23 [K02892]
* C1X05_01375: 50S ribosomal protein L24 [K02895]
* C1X05_00810: 50S ribosomal protein L25 [K02897]
* C1X05_06045: 50S ribosomal protein L27 [K02899]
* C1X05_10960: 50S ribosomal protein L28 [K02902]
* C1X05_01360: 50S ribosomal protein L29 [K02904]
* C1X05_01410: 50S ribosomal protein L30 [K02907]
* C1X05_16250: 50S ribosomal protein L31 [K02909]
* C1X05_10885: 50S ribosomal protein L32 [K02911]
* rpmG (C1X05_01235): 50S ribosomal protein L33 [K02913]
* C1X05_16670: 50S ribosomal protein L34 [K02914]
* C1X05_05045: 50S ribosomal protein L35 [K02916]
* C1X05_01445: 50S ribosomal protein L36 [K02919]
* C1X05_01285: 50S ribosomal protein L7ae-like protein [K07590]
* C1X05_01540: 16S ribosomal RNA [K01977]
* C1X05_02055: 16S ribosomal RNA [K01977]
* C1X05_02465: 16S ribosomal RNA [K01977]
* C1X05_09965: 16S ribosomal RNA [K01977]
* C1X05_02045: 23S ribosomal RNA [K01980]
* C1X05_01555: 23S ribosomal RNA [K01980]
* C1X05_00640: 23S ribosomal RNA [K01980]
* C1X05_00670: 23S ribosomal RNA [K01980]
* rrf (C1X05_15235): 5S ribosomal RNA [K01985]
* rrf (C1X05_13575): 5S ribosomal RNA [K01985]
* rrf (C1X05_00645): 5S ribosomal RNA [K01985]
* rrf (C1X05_10055): 5S ribosomal RNA [K01985]

Name of this pathway: Ribosome - Laceyella sacchari
KEGG pathway lfb03010
Class: Genetic Information Processing > Translation
